MapMan bin: Protein biosynthesis > ribosome biogenesis > large ribosomal subunit (LSU) > LSU proteome > component RPL28
Species: Gossypium hirsutum
Database: MapMan bin assignment (PLAZA 5.0)
Identifier: 17.1.2.1.29
Parent bin: Protein biosynthesis > ribosome biogenesis > large ribosomal subunit (LSU) > LSU proteome

Genes assigned to this bin (10):
- Gohir.D09G095732
- Gohir.D10G064000
- Gohir.A06G190300
- Gohir.A06G070600
- Gohir.A05G133500
- Gohir.D07G165800
- Gohir.D06G198700
- Gohir.D06G069200
- Gohir.D08G151866
- Gohir.A10G062300
